L-arginine biosynthesis in Ferrimonas lipolytica

Class: Amino-acid biosynthesis. Proteins placed by automatic annotation (unreviewed entries).

Sub-pathway: N(2)-acetyl-L-ornithine from L-glutamate
Step 2 of 4: acetylglutamate kinase (EC 2.7.2.8). Genes: argB (HER31_17320, A0A6H1UIP4)
  N-acetyl-L-glutamate + ATP = N-acetyl-L-glutamyl 5-phosphate + ADP [RHEA:14629]
Step 3 of 4: N-acetyl-gamma-glutamyl-phosphate reductase (EC 1.2.1.38). Genes: argC (HER31_17315, A0A6H1UI45)
  N-acetyl-L-glutamate 5-semialdehyde + phosphate + NADP(+) = N-acetyl-L-glutamyl 5-phosphate + NADPH + H(+) [RHEA:21588]
Step 4 of 4: acetylornithine transaminase (EC 2.6.1.11). Genes: argD (HER31_13575, A0A6H1UHZ1)
  N(2)-acetyl-L-ornithine + 2-oxoglutarate = N-acetyl-L-glutamate 5-semialdehyde + L-glutamate [RHEA:18049]

Sub-pathway: carbamoyl phosphate from bicarbonate
Step 1 of 1: carbamoyl-phosphate synthase (glutamine-hydrolyzing) (EC 6.3.5.5). Genes: carA (HER31_02870, A0A6H1UA34)
  hydrogencarbonate + L-glutamine + 2 ATP + H2O = carbamoyl phosphate + L-glutamate + 2 ADP + phosphate + 2 H(+) [RHEA:18633]
  L-glutamine + H2O = L-glutamate + NH4(+) [RHEA:15889]
Step 1 of 1: carbamoyl-phosphate synthase (glutamine-hydrolyzing) (EC 6.3.5.5); carbamoyl-phosphate synthase (ammonia) (EC 6.3.4.16). Genes: carB (HER31_02875, A0A6H1UCI3)
  hydrogencarbonate + L-glutamine + 2 ATP + H2O = carbamoyl phosphate + L-glutamate + 2 ADP + phosphate + 2 H(+) [RHEA:18633]
  hydrogencarbonate + NH4(+) + 2 ATP = carbamoyl phosphate + 2 ADP + phosphate + 2 H(+) [RHEA:18029]

Sub-pathway: L-arginine from L-ornithine and carbamoyl phosphate
Step 2 of 3: argininosuccinate synthase (EC 6.3.4.5). Genes: argG (HER31_17330, A0A6H1UHE3)
  L-citrulline + L-aspartate + ATP = 2-(N(omega)-L-arginino)succinate + AMP + diphosphate + H(+) [RHEA:10932]
Step 3 of 3: argininosuccinate lyase (EC 4.3.2.1); amino-acid N-acetyltransferase (EC 2.3.1.1). Genes: argH (HER31_17335, A0A6H1UL27)
  2-(N(omega)-L-arginino)succinate = fumarate + L-arginine [RHEA:24020]
  L-glutamate + acetyl-CoA = N-acetyl-L-glutamate + CoA + H(+) [RHEA:24292]

Not placed at a step:
Other members. Genes: argR (HER31_13695, A0A6H1UGV2)
